Organism: Anaerosporobacter mobilis DSM 15930. Proteins placed by automatic annotation (unreviewed entries).

Sub-pathway: alpha-ribazole from 5,6-dimethylbenzimidazole
Step 1 of 2: nicotinate-nucleotide--dimethylbenzimidazole phosphoribosyltransferase (EC 2.4.2.21). Genes: SAMN02746066_00805 (A0A1M7G3G3)
  5,6-dimethylbenzimidazole + nicotinate beta-D-ribonucleotide = alpha-ribazole 5'-phosphate + nicotinate + H(+) [RHEA:11196]

Pathway: alpha-ribazole biosynthesis (nucleoside biosynthesis) in Anaerosporobacter mobilis DSM 15930.
